Organism: Mustela putorius furo. Proteins placed by automatic annotation (unreviewed entries).

Member: tRNA 4-demethylwyosine synthase (AdoMet-dependent) (EC 4.1.3.44). Genes: G9KW45
  N(1)-methylguanosine(37) in tRNA(Phe) + pyruvate + S-adenosyl-L-methionine = 4-demethylwyosine(37) in tRNA(Phe) + 5'-deoxyadenosine + L-methionine + CO2 + H2O [RHEA:36347]
Member: tRNA(Phe) 7-[(3-amino-3-carboxypropyl)-4-demethylwyosine(37)-N(4)]-methyltransferase (EC 2.1.1.282). Genes: G9KW46, TYW3 (M3YHS1)
  4-demethyl-7-[(3S)-3-amino-3-carboxypropyl]wyosine(37) in tRNA(Phe) + S-adenosyl-L-methionine = 7-[(3S)-3-amino-3-carboxypropyl]wyosine(37) in tRNA(Phe) + S-adenosyl-L-homocysteine + H(+) [RHEA:36635]
Member: tRNA(Phe) [7-(3-amino-3-carboxypropyl)wyosine(37)-O]-methyltransferase (EC 2.1.1.290); tRNA(Phe) {7-[3-amino-3-(methoxycarbonyl)propyl]wyosine(37)-N}-methoxycarbonyltransferase (EC 2.3.1.231). Genes: LCMT2 (M3Z802)
  7-[(3S)-3-amino-3-carboxypropyl]wyosine(37) in tRNA(Phe) + S-adenosyl-L-methionine = 7-[(3S)-(3-amino-3-methoxycarbonyl)propyl]wyosine(37) in tRNA(Phe) + S-adenosyl-L-homocysteine [RHEA:36903]
  7-[(3S)-(3-amino-3-methoxycarbonyl)propyl]wyosine(37) in tRNA(Phe) + S-adenosyl-L-methionine + CO2 = wybutosine(37) in tRNA(Phe) + S-adenosyl-L-homocysteine + 2 H(+) [RHEA:37119]
Other members. Genes: G9K7Z9

Pathway: wybutosine-tRNA(Phe) biosynthesis (trna modification) in Mustela putorius furo.
